Sulfur metabolism in Folsomia candida

Class: Energy metabolism. Proteins placed by automatic annotation (unreviewed entries).

Other members. Genes: Fcan01_10715 (A0A226E9P8), Fcan01_09967 (A0A226EEM2)
